Flagellar assembly - Paenalcaligenes hominis
KEGG pathway phn02040
Organism: Paenalcaligenes hominis (Prokaryotes > Bacteria > Betaproteobacteria > Paenalcaligenes)
Genes are placed on KEGG's reference pathway by orthology. The organism may not use every step.
Class: Cellular Processes > Cell motility

Genes:
  PAEH1_00230: flagellar hook-basal body complex protein FliE [K02408]
  PAEH1_00225: flagellar M-ring protein FliF [K02409]
  PAEH1_00220: flagellar motor switch protein FliG [K02410]
  PAEH1_00215: hypothetical protein [K02411]
  PAEH1_00205: flagellar export protein FliJ [K02413]
  PAEH1_00200: hypothetical protein [K02414]
  PAEH1_00195: hypothetical protein [K02415]
  PAEH1_00185: flagellar motor switch protein FliN [K02417]
  PAEH1_00180: flagellar biosynthetic protein FliO [K02418]
  PAEH1_00175: flagellar biosynthetic protein FliP [K02419]
  PAEH1_00170: flagellar biosynthetic protein FliQ [K02420]
  PAEH1_01645: hypothetical protein [K03516]
  PAEH1_00065: flagellar biosynthesis protein FlhA [K02400]
  PAEH1_00060: flagellar biosynthesis protein FlhB [K02401]
  PAEH1_13225: flagellar biosynthesis protein FlhB [K02401]
  PAEH1_00090: flagellar basal body rod protein FlgB [K02387]
  PAEH1_00095: flagellar basal body rod protein FlgC [K02388]
  flgD (PAEH1_00100): flagellar basal body rod modification protein [K02389]
  PAEH1_00105: flagellar biosynthesis protein FlgE [K02390]
  PAEH1_00110: flagellar basal-body rod protein FlgF [K02391]
  PAEH1_00115: flagellar basal-body rod protein FlgG [K02392]
  PAEH1_00120: flagellar basal body L-ring protein [K02393]
  PAEH1_00125: flagellar biosynthesis protein FlgI [K02394]
  PAEH1_00130: flagellar rod assembly protein/muramidase FlgJ [K02395]
  PAEH1_00140: flagellar hook-associated protein 3 [K02397]
  PAEH1_00275: flagellin [K02406]
  PAEH1_00285: hypothetical protein [K02406]
  PAEH1_00325: flagellin [K02406]
  PAEH1_00260: flagellar filament capping protein FliD [K02407]
  PAEH1_00255: flagellar export chaperone FliS [K02422]
  PAEH1_00250: hypothetical protein [K02423]
  PAEH1_01650: chemotaxis protein MotA [K02556]
  PAEH1_01655: hypothetical protein [K02557]
  PAEH1_00080: flagellar biosynthesis anti-sigma factor FlgM [K02398]
  PAEH1_13245: flagellar biosynthesis anti-sigma factor FlgM [K02398]
  PAEH1_00075: hypothetical protein [K02399]
  PAEH1_13240: hypothetical protein [K02399]
  PAEH1_04080: RNA polymerase sigma factor RpoD [K03086]
  PAEH1_13165: flagellar transcriptional activator FlhD [K02403]
  PAEH1_12195: RNA polymerase sigma-54 factor [K03092]
  fliA (PAEH1_00270): RNA polymerase sigma factor FliA [K02405]
